Phosphatidylethanolamine biosynthesis in Bipolaris maydis C5

Class: Phospholipid metabolism. Proteins placed by automatic annotation (unreviewed entries).

Sub-pathway: phosphatidylethanolamine from CDP-diacylglycerol
Step 1 of 2: CDP-diacylglycerol--serine O-phosphatidyltransferase (EC 2.7.8.8). Genes: COCHEDRAFT_106648 (M2THK7)
  a CDP-1,2-diacyl-sn-glycerol + L-serine = a 1,2-diacyl-sn-glycero-3-phospho-L-serine + CMP + H(+) [RHEA:16913]
Step 2 of 2: phosphatidylserine decarboxylase (EC 4.1.1.65). Genes: PSD2 (COCHEDRAFT_1143510, M2TMX2), PSD1 (COCHEDRAFT_1222209, M2V4P2)
  a 1,2-diacyl-sn-glycero-3-phospho-L-serine + H(+) = a 1,2-diacyl-sn-glycero-3-phosphoethanolamine + CO2 [RHEA:20828]

Not placed at a step:
Other members. Genes: COCHEDRAFT_1162193 (M2TGC3)
